# Homologous recombination - Ralstonia nicotianae
KEGG pathway rnc03440
Organism: Ralstonia nicotianae (Prokaryotes > Bacteria > Betaproteobacteria > Ralstonia)
Genes are placed on KEGG's reference pathway by orthology. The organism may not use every step.
Class: Genetic Information Processing > Replication and repair

Homologous recombination (HR) is essential for the accurate repair of DNA double-strand breaks (DSBs), potentially lethal lesions. HR takes place in the late S-G2 phase of the cell cycle and involves the generation of a single-stranded region of DNA, followed by strand invasion, formation of a Holliday junction, DNA synthesis using the intact strand as a template, branch migration and resolution. It is investigated that RecA/Rad51 family proteins play a central role. The breast cancer susceptibility protein Brca2 and the RecQ helicase BLM (Bloom syndrome mutated) are tumor suppressors that maintain genome integrity, at least in part, through HR.

Genes:
- recJ (GO999_10895): single-stranded-DNA-specific exonuclease RecJ [K07462; EC 3.1.-.-]
- ssb (GO999_14560): single-stranded DNA-binding protein [K03111]
- recO (GO999_11160): DNA repair protein RecO [K03584]
- recR (GO999_10450): recombination protein RecR [K06187]
- recA (GO999_13865): recombinase RecA [K03553]
- polA (GO999_05715): DNA polymerase I [K02335; EC 2.7.7.7]
- ruvA (GO999_14150): Holliday junction branch migration protein RuvA [K03550]
- ruvB (GO999_14155): Holliday junction branch migration DNA helicase RuvB [K03551; EC 5.6.2.4]
- ruvC (GO999_14140): crossover junction endodeoxyribonuclease RuvC [K01159; EC 3.1.21.10]
- recG (GO999_03395): ATP-dependent DNA helicase RecG [K03655; EC 5.6.2.4]
- dnaE (GO999_05845): DNA polymerase III subunit alpha [K02337; EC 2.7.7.7]
- GO999_00010: DNA polymerase III subunit beta [K02338; EC 2.7.7.7]
- GO999_10460: DNA polymerase III subunit gamma/tau [K02343; EC 2.7.7.7]
- GO999_03240: DNA polymerase III subunit delta [K02340; EC 2.7.7.7]
- GO999_08555: DNA polymerase III subunit delta' [K02341; EC 2.7.7.7]
- dnaQ (GO999_07230): DNA polymerase III subunit epsilon [K02342; EC 2.7.7.7]
- GO999_04860: DNA polymerase III subunit chi [K02339; EC 2.7.7.7]
- GO999_00740: primosomal protein N' [K04066; EC 5.6.2.4]
- priB (GO999_09865): primosomal replication protein N [K02686]
